Aminoacyl-tRNA synthetases in Aeoliella mucimassa Pan181

Genome GCF_007748035.1 (Planctomycetota); 22 of 26 orthologous groups present.

- AlaS, Alanyl-tRNA synthetase (COG0013; EC 6.1.1.7): Pan181_RS06580 (WP_145246070.1, 943 aa)
  tRNA(Ala) + L-alanine + ATP = L-alanyl-tRNA(Ala) + AMP + diphosphate
- AsnS, Aspartyl/asparaginyl-tRNA synthetase (COG0017; EC 6.1.1.22): Pan181_RS23895 (WP_145251182.1, 468 aa)
  tRNA(Asn) + L-asparagine + ATP = L-asparaginyl-tRNA(Asn) + AMP + diphosphate + H(+)
- ArgS, Arginyl-tRNA synthetase (COG0018; EC 6.1.1.19): Pan181_RS01905 (WP_145245227.1, 656 aa)
  tRNA(Arg) + L-arginine + ATP = L-arginyl-tRNA(Arg) + AMP + diphosphate
- AspS, Aspartyl-tRNA synthetase (COG0173; EC 6.1.1.12): Pan181_RS21540 (WP_145249988.1, 590 aa)
  tRNA(Asp) + L-aspartate + ATP = L-aspartyl-tRNA(Asp) + AMP + diphosphate
- CysS, Cysteinyl-tRNA synthetase (COG0215; EC 6.1.1.16): Pan181_RS04175 (WP_145245626.1, 583 aa)
  tRNA(Cys) + L-cysteine + ATP = L-cysteinyl-tRNA(Cys) + AMP + diphosphate
- GatA, Asp-tRNAAsn/Glu-tRNAGln amidotransferase A subunit or related amidase (COG0154; EC 6.3.5.7): Pan181_RS12640 (WP_145247176.1, 511 aa)
  L-glutamyl-tRNA(Gln) + L-glutamine + ATP + H2O = L-glutaminyl-tRNA(Gln) + L-glutamate + ADP + phosphate + H(+)
- GatB, Asp-tRNAAsn/Glu-tRNAGln amidotransferase B subunit (COG0064): Pan181_RS12645 (WP_145247177.1, 488 aa)
- GatC, Asp-tRNAAsn/Glu-tRNAGln amidotransferase C subunit (COG0721): Pan181_RS12635 (WP_145247175.1, 96 aa)
- GRS1, Glycyl-tRNA synthetase (COG0423; EC 6.1.1.14): Pan181_RS02880 (WP_231943735.1, 564 aa)
  tRNA(Gly) + glycine + ATP = glycyl-tRNA(Gly) + AMP + diphosphate
- HisS, Histidyl-tRNA synthetase (COG0124; EC 6.1.1.21): Pan181_RS03605 (WP_145245526.1, 444 aa)
  tRNA(His) + L-histidine + ATP = L-histidyl-tRNA(His) + AMP + diphosphate + H(+)
- IleS, Isoleucyl-tRNA synthetase (COG0060; EC 6.1.1.5): Pan181_RS05285 (WP_145245841.1, 1226 aa)
  tRNA(Ile) + L-isoleucine + ATP = L-isoleucyl-tRNA(Ile) + AMP + diphosphate
- LeuS, Leucyl-tRNA synthetase (COG0495; EC 6.1.1.4): Pan181_RS19350 (WP_145249224.1, 894 aa)
  tRNA(Leu) + L-leucine + ATP = L-leucyl-tRNA(Leu) + AMP + diphosphate
- LysU, Lysyl-tRNA synthetase (class II) (COG1190; EC 6.1.1.6): Pan181_RS18830 (WP_145249041.1, 531 aa)
  tRNA(Lys) + L-lysine + ATP = L-lysyl-tRNA(Lys) + AMP + diphosphate
- MetG, Methionyl-tRNA synthetase (COG0143; EC 6.1.1.10): Pan181_RS23700 (WP_145252434.1, 691 aa)
  tRNA(Met) + L-methionine + ATP = L-methionyl-tRNA(Met) + AMP + diphosphate
- PheS, Phenylalanyl-tRNA synthetase alpha subunit (COG0016; EC 6.1.1.20): Pan181_RS25405 (WP_145251742.1, 351 aa)
  tRNA(Phe) + L-phenylalanine + ATP = L-phenylalanyl-tRNA(Phe) + AMP + diphosphate + H(+)
- PheT, Phenylalanyl-tRNA synthetase beta subunit (COG0072; EC 6.1.1.20): Pan181_RS25400 (WP_145251740.1, 680 aa)
  tRNA(Phe) + L-phenylalanine + ATP = L-phenylalanyl-tRNA(Phe) + AMP + diphosphate + H(+)
- ProS, Prolyl-tRNA synthetase (COG0442; EC 6.1.1.15): Pan181_RS03865 (WP_145245571.1, 496 aa)
  tRNA(Pro) + L-proline + ATP = L-prolyl-tRNA(Pro) + AMP + diphosphate
- SerS, Seryl-tRNA synthetase (COG0172; EC 6.1.1.11): Pan181_RS22390 (WP_145250443.1, 431 aa)
  (1) tRNA(Ser) + L-serine + ATP = L-seryl-tRNA(Ser) + AMP + diphosphate + H(+). (2) tRNA(Sec) + L-serine + ATP = L-seryl-tRNA(Sec) + AMP + diphosphate + H(+)
- TrpS, Tryptophanyl-tRNA synthetase (COG0180; EC 6.1.1.2): Pan181_RS15755 (WP_145247999.1, 323 aa)
  tRNA(Trp) + L-tryptophan + ATP = L-tryptophyl-tRNA(Trp) + AMP + diphosphate + H(+)
- TyrS, Tyrosyl-tRNA synthetase (COG0162; EC 6.1.1.1): Pan181_RS17590 (WP_145248659.1, 425 aa)
  tRNA(Tyr) + L-tyrosine + ATP = L-tyrosyl-tRNA(Tyr) + AMP + diphosphate + H(+)
- ThrS, Threonyl-tRNA synthetase (COG0441; EC 6.1.1.3): Pan181_RS00540 (WP_145244975.1, 727 aa)
  tRNA(Thr) + L-threonine + ATP = L-threonyl-tRNA(Thr) + AMP + diphosphate + H(+)
- ValS, Valyl-tRNA synthetase (COG0525; EC 6.1.1.9): Pan181_RS19730 (WP_145249355.1, 1064 aa)
  tRNA(Val) + L-valine + ATP = L-valyl-tRNA(Val) + AMP + diphosphate
Not found in this genome: GlyS (COG0751), GlyQ (COG0752), LysS (COG1384), SepRS (COG2024)
